MapMan bin: RNA processing > organelle machinery > RNA modification > C-to-U RNA editing > PPR-type RNA editing factor activities > RNA editing factor (GRS1/EMP9)
Species: Sorghum bicolor
Database: MapMan bin assignment (PLAZA 5.0)
Identifier: 16.11.3.3.4.37
Parent bin: RNA processing > organelle machinery > RNA modification > C-to-U RNA editing > PPR-type RNA editing factor activities

Genes assigned to this bin (1):
- LOC8078524 (pentatricopeptide repeat-containing protein At4g32430, mitochondrial)
